Pathway: D-Amino acid metabolism - Crassaminicella thermophila
KEGG pathway crs00470
Organism: Crassaminicella thermophila (Prokaryotes > Bacteria > Clostridia > Crassaminicella)
Projected from a reference pathway through KEGG orthologs, so not all of it need apply to this organism.
Class: Metabolism > Metabolism of other amino acids

## Reactions
L-Histidine <=> D-Histidine (R12313, EC 5.1.1.24). Catalysed by histidine racemase: FQB35_12585.
D-Ornithine <=> (2R,4S)-2,4-Diaminopentanoate (R02461, EC 5.4.3.5). Catalysed by D-ornithine 4,5-aminomutase subunit beta: FQB35_06705; D-ornithine 4,5-aminomutase subunit alpha: FQB35_06700.
(2R,4S)-2,4-Diaminopentanoate <=> 2-Amino-4-oxopentanoic acid. (2R,4S)-2,4-Diaminopentanoate + H2O + NAD+ <=> 2-Amino-4-oxopentanoic acid + Ammonia + NADH + H+ (R04200, EC 1.4.1.12, 1.4.1.26). Catalysed by 2,4-diaminopentanoate dehydrogenase: FQB35_06685.
(2R,4S)-2,4-Diaminopentanoate <=> 2-Amino-4-oxopentanoic acid. (2R,4S)-2,4-Diaminopentanoate + NADP+ + H2O <=> 2-Amino-4-oxopentanoic acid + NADPH + Ammonia + H+ (R04201, EC 1.4.1.12). Catalysed by 2,4-diaminopentanoate dehydrogenase: FQB35_06685.
L-Alanine <=> D-Alanine (R00401, EC 5.1.1.1). Catalysed by alanine racemase: FQB35_03110.
D-Alanine => D-Alanyl-D-alanine. ATP + 2 D-Alanine <=> ADP + Orthophosphate + D-Alanyl-D-alanine (R01150, EC 6.3.2.4). Catalysed by D-alanine-D-alanine ligase: FQB35_13875.
L-Aspartate <=> D-Aspartate (R00491, EC 5.1.1.13). Catalysed by aspartate racemase: FQB35_09145.
D-Glutamate => UDP-N-acetylmuramoyl-L-alanyl-D-glutamate. ATP + UDP-N-acetylmuramoyl-L-alanine + D-Glutamate <=> ADP + Orthophosphate + UDP-N-acetylmuramoyl-L-alanyl-D-glutamate (R02783, EC 6.3.2.9). Catalysed by UDP-N-acetylmuramoylalanine--D-glutamate ligase: FQB35_05965.
L-Glutamate <=> D-Glutamate (R00260, EC 5.1.1.3). Catalysed by glutamate racemase: murI (FQB35_14975).
D-Serine <=> Pyruvate. D-Serine <=> Pyruvate + Ammonia (R00221, EC 4.3.1.18). Catalysed by D-serine dehydratase: FQB35_04795.
L-Ornithine <=> D-Ornithine (R00672, EC 5.1.1.12). Catalysed by ornithine racemase: FQB35_06715, FQB35_15010.
D-Proline => 5-Aminopentanoate. 5-Aminopentanoate <=> D-Proline (R02825, EC 1.4.1.12). Catalysed by 2,4-diaminopentanoate dehydrogenase: FQB35_06685.
LL-2,6-Diaminoheptanedioate <=> meso-2,6-Diaminoheptanedioate (R02735, EC 5.1.1.7). Catalysed by diaminopimelate epimerase: FQB35_09460.
meso-2,6-Diaminoheptanedioate => L-Lysine. meso-2,6-Diaminoheptanedioate <=> L-Lysine + CO2 (R00451, EC 4.1.1.20). Catalysed by diaminopimelate decarboxylase: lysA (FQB35_09465).
D-Lysine <=> (2R,5S)-2,5-Diaminohexanoate (R02852, EC 5.4.3.3). Catalysed by beta-lysine 5,6-aminomutase beta subunit: FQB35_13830.
(2R,5S)-2,5-Diaminohexanoate => 2-Amino-5-oxohexanoate. (2R,5S)-2,5-Diaminohexanoate + H2O + NAD+ <=> 2-Amino-5-oxohexanoate + Ammonia + NADH + H+ (R04687, EC 1.4.1.12). Catalysed by 2,4-diaminopentanoate dehydrogenase: FQB35_06685.
(2R,5S)-2,5-Diaminohexanoate => 2-Amino-5-oxohexanoate. (2R,5S)-2,5-Diaminohexanoate + H2O + NADP+ <=> 2-Amino-5-oxohexanoate + Ammonia + NADPH + H+ (R04688, EC 1.4.1.12). Catalysed by 2,4-diaminopentanoate dehydrogenase: FQB35_06685.

## Compounds on the reference map, across all species
Pyruvate; L-Glutamate; 2-Oxoglutarate; Oxaloacetate; Glycine; L-Alanine; L-Lysine; L-Aspartate; L-Arginine; L-Glutamine; L-Serine; L-Methionine; L-Ornithine; L-Phenylalanine; Acetaldehyde; L-Cysteine; D-Alanine; Putrescine; L-Histidine; L-Proline; Phenylpyruvate; L-Threonine; D-Glutamate; D-Aspartate; 5-Aminopentanoate; 2,5-Dioxopentanoate; D-Ornithine; N-Acetyl-L-glutamate; LL-2,6-Diaminoheptanedioate; meso-2,6-Diaminoheptanedioate; UDP-N-acetylmuramoyl-L-alanyl-D-glutamate; D-Lysine; D-Serine; D-Proline; D-Arginine; D-Cysteine; D-Glutamine; D-Threonine; D-Methionine; D-Alanyl-D-alanine; 5-Amino-2-oxopentanoic acid; Hydroxyproline; 4-Methylthio-2-oxobutanoic acid; Bacitracin; Cadaverine; D-Lombricine; 5-Oxo-D-proline; D-Phenylalanine; N-Phospho-D-lombricine; 6-Amino-2-oxohexanoate; 2-Amino-4-oxopentanoic acid; cis-4-Hydroxy-D-proline; 1-Pyrroline-2-carboxylate; 5-Guanidino-2-oxopentanoate; 5-D-Glutamyl-D-glutamyl-peptide; (2R,4S)-2,4-Diaminopentanoate; O-D-Alanyl-poly(ribitol phosphate); 1-Pyrroline-4-hydroxy-2-carboxylate; D-Alanyl-alanyl-poly(glycerolphosphate); (2R,5S)-2,5-Diaminohexanoate; N-Acetyl-D-phenylalanine; 2-Amino-5-oxohexanoate; Linatine; 2-Oxo-4-hydroxy-5-aminovalerate; Pyrrole-2-carboxylate; D-Histidine; Staphylopine; (2S)-2-Amino-4-{[(1R)-1-carboxy-2-(1H-imidazol-4-yl)ethyl]amino}butanoate; N-Acetyl-D-glutamate

## Related pathways
Glycolysis / Gluconeogenesis; Citrate cycle (TCA cycle); Alanine, aspartate and glutamate metabolism; Glycine, serine and threonine metabolism; Cysteine and methionine metabolism; Lysine biosynthesis; Lysine degradation; Arginine and proline metabolism; Histidine metabolism; Phenylalanine metabolism; Peptidoglycan biosynthesis; Pyruvate metabolism
